A KEGG organism pathway
Organism: Flagellimonas ulvae (Prokaryotes > Bacteria > Bacteroidota > Flagellimonas)
Projected from a reference pathway through KEGG orthologs, so not all of it need apply to this organism.
Only part of this genome's gene assignments is listed here.

[Reactions]
- Acetyl-CoA => Malonyl-CoA. ATP + Acetyl-CoA + HCO3- <=> ADP + Orthophosphate + Malonyl-CoA (R00742, EC 6.4.1.2). Catalysed by acetyl-CoA carboxylase, biotin carboxylase subunit: accC (ACOKFD_11900); acetyl-CoA carboxylase carboxyl transferase subunit beta: accD (ACOKFD_18090).
- (R)-Methylmalonyl-CoA <=> Succinyl-CoA (R00833, EC 5.4.99.2). Catalysed by methylmalonyl-CoA mutase: scpA (ACOKFD_05735).
- Fumarate <=> (S)-Malate. (S)-Malate <=> Fumarate + H2O (R01082, EC 4.2.1.2). Catalysed by fumarate hydratase, class II: fumC (ACOKFD_02240).
- Acetoacetyl-CoA => Acetyl-CoA. 2 Acetyl-CoA <=> CoA + Acetoacetyl-CoA (R00238, EC 2.3.1.9). Catalysed by acetyl-CoA C-acetyltransferase: ACOKFD_00885.
- Succinate => Succinyl-CoA. ATP + Succinate + CoA <=> ADP + Orthophosphate + Succinyl-CoA (R00405, EC 6.2.1.5). Catalysed by succinyl-CoA synthetase alpha subunit: sucD (ACOKFD_02680); succinyl-CoA synthetase beta subunit: sucC (ACOKFD_06460).
- Acetate => Acetyl-CoA. ATP + Acetate + CoA <=> AMP + Diphosphate + Acetyl-CoA (R00235, EC 6.2.1.1). Catalysed by acetyl-CoA synthetase: acs (ACOKFD_01855).

The pathway described above: Carbon fixation pathways in prokaryotes - Flagellimonas ulvae
KEGG pathway fue00720
Class: Metabolism > Energy metabolism
